A KEGG organism pathway
Organism: Caldicellulosiruptor owensensis (Prokaryotes > Bacteria > other Bacillota > Caldicellulosiruptor)
Derived from the reference map by orthology, which does not show that the pathway is active here.

Reactions
UDP-N-acetyl-alpha-D-glucosamine => UDP-N-acetyl-2-amino-2-deoxy-D-glucuronate. UDP-N-acetyl-alpha-D-glucosamine + 2 NAD+ + H2O <=> UDP-N-acetyl-2-amino-2-deoxy-D-glucuronate + 2 NADH + 2 H+ (R00421, EC 1.1.1.136). Catalysed by UDP-N-acetyl-D-glucosamine dehydrogenase: Calow_1029.
UDP-N-acetyl-2-amino-2-deoxy-D-glucuronate => UDP-2-acetamido-2-deoxy-alpha-D-ribo-hex-3-uluronate. UDP-N-acetyl-2-amino-2-deoxy-D-glucuronate + NAD+ <=> UDP-2-acetamido-2-deoxy-alpha-D-ribo-hex-3-uluronate + NADH + H+ (R10140, EC 1.1.1.335). Catalysed by UDP-N-acetyl-2-amino-2-deoxyglucuronate dehydrogenase: Calow_1030, Calow_2063.
UDP-N-acetyl-alpha-D-glucosamine <=> UDP-N-acetyl-D-mannosamine (R00420, EC 5.1.3.14). Catalysed by UDP-N-acetylglucosamine 2-epimerase (non-hydrolysing): Calow_1669.
D-Mannose 1-phosphate <=> GDP-mannose. GTP + D-Mannose 1-phosphate <=> Diphosphate + GDP-mannose (R00885, EC 2.7.7.13). Catalysed by mannose-1-phosphate guanylyltransferase: Calow_0251, Calow_1250; mannose-1-phosphate guanylyltransferase / phosphomannomutase: Calow_0169.
D-Glucose 1-phosphate <=> UDP-glucose. UTP + D-Glucose 1-phosphate <=> Diphosphate + UDP-glucose (R00289, EC 2.7.7.9). Catalysed by UTP--glucose-1-phosphate uridylyltransferase: Calow_0964.
N-Acetyl-alpha-D-glucosamine 1-phosphate => UDP-N-acetyl-alpha-D-glucosamine. UTP + N-Acetyl-alpha-D-glucosamine 1-phosphate <=> Diphosphate + UDP-N-acetyl-alpha-D-glucosamine (R00416, EC 2.7.7.23). Catalysed by bifunctional UDP-N-acetylglucosamine pyrophosphorylase / glucosamine-1-phosphate N-acetyltransferase: Calow_0511.

The pathway described above: O-Antigen nucleotide sugar biosynthesis - Caldicellulosiruptor owensensis
KEGG pathway cow00541
Class: Metabolism > Glycan biosynthesis and metabolism
